Organism: Citrus clementina
Source: MapMan bin assignment (PLAZA 5.0)

Genes assigned to this bin (1):
- LOC18052843 (mitotic checkpoint serine/threonine-protein kinase BUB1)

MapMan bin: Cell cycle organisation > mitosis and meiosis > sister chromatid separation > spindle assembly checkpoint machinery > mitotic checkpoint kinase (BUB1)
Identifier: 13.3.4.5.1
Parent bin: Cell cycle organisation > mitosis and meiosis > sister chromatid separation > spindle assembly checkpoint machinery
